A KEGG organism pathway
Organism: Telluria mixta (Prokaryotes > Bacteria > Betaproteobacteria > Telluria)
Derived from the reference map by orthology, which does not show that the pathway is active here.

[Reaction sequence 1 (genes listed for only part of it)]
Step 1: D-Glucose 1-phosphate => dTDP-glucose. dTTP + D-Glucose 1-phosphate <=> Diphosphate + dTDP-glucose (R02328, EC 2.7.7.24). Catalysed by glucose-1-phosphate thymidylyltransferase: rfbA (P0M04_15020).
Step 2: dTDP-glucose => dTDP-4-oxo-6-deoxy-D-glucose. dTDP-glucose <=> dTDP-4-oxo-6-deoxy-D-glucose + H2O (R06513, EC 4.2.1.46). Catalysed by dTDP-glucose 4,6-dehydratase: rfbB (P0M04_15010).
Step 3: dTDP-4-oxo-6-deoxy-D-glucose <=> dTDP-4-dehydro-beta-L-rhamnose (R06514, EC 5.1.3.13). Catalysed by dTDP-4-dehydrorhamnose 3,5-epimerase: rfbC (P0M04_15025).
Step 4: dTDP-4-dehydro-beta-L-rhamnose => dTDP-L-rhamnose. Reaction R02777. No gene is listed for this step.

[Other genes on the map]
- P0M04_01175: family 1 glycosylhydrolase
- P0M04_05515: NAD(P)-dependent oxidoreductase
- P0M04_13600: family 1 glycosylhydrolase

The pathway described above: Polyketide sugar unit biosynthesis - Telluria mixta
KEGG pathway tmj00523
Class: Metabolism > Metabolism of terpenoids and polyketides
